ecModel (Yeast-Species-GEMs, ec_Lachancea_fermentati_GEM): Pantothenate and CoA biosynthesis
Organism: Lachancea fermentati
31 reactions and 15 genes.

1. 2-oxo-4-methyl-3-carboxypentanoate decarboxylation, EC 2.6.1.42
   (2S)-2-isopropyl-3-oxosuccinate + H+ => 4-methyl-2-oxopentanoate + CO2  (cytoplasm)
   Genes: BAT2 [YJR148W]

2. leucine transaminase (reversible), EC 2.6.1.42
   4-methyl-2-oxopentanoate + L-glutamate => 2-oxoglutarate + L-leucine  (cytoplasm)
   Genes: BAT2 [YJR148W]

3. isoleucine transaminase, EC 2.6.1.42
   2-oxoglutarate + L-isoleucine => (S)-3-methyl-2-oxopentanoate + L-glutamate  (cytoplasm)
   Genes: BAT2 [YJR148W]

4. isoleucine transaminase (reversible), EC 2.6.1.42
   (S)-3-methyl-2-oxopentanoate + L-glutamate => 2-oxoglutarate + L-isoleucine  (cytoplasm)
   Genes: BAT2 [YJR148W]

5. leucine transaminase, EC 2.6.1.42
   2-oxoglutarate + L-leucine => 4-methyl-2-oxopentanoate + L-glutamate  (cytoplasm)
   Genes: BAT2 [YJR148W]

6. valine transaminase (reversible), EC 2.6.1.42
   3-methyl-2-oxobutanoate + L-glutamate => 2-oxoglutarate + L-valine  (cytoplasm)
   Genes: BAT2 [YJR148W]

7. valine transaminase, EC 2.6.1.42
   2-oxoglutarate + L-valine => 3-methyl-2-oxobutanoate + L-glutamate  (cytoplasm)
   Genes: BAT2 [YJR148W]

8. dephospho-CoA kinase, EC 2.7.1.24
   3'-dephospho-CoA + ATP => ADP + CoA + H+  (mitochondrion)
   Genes: CAB5 [A0A1G4MJR5_LACFM]

9. pantothenate synthase, EC 6.3.2.1
   (R)-pantoate + ATP + beta-alanine => (R)-pantothenate + AMP + diphosphate + H+  (cytoplasm)
   Genes: PAN6 [YIL145C]

10. pantothenate kinase, EC 2.7.1.33
   (R)-pantothenate + ATP => (R)-4'-phosphopantothenic acid + ADP + H+  (cytoplasm)
   Genes: CAB1 [A0A1G4MGZ7_LACFM]

11. phosphopantothenate-cysteine ligase, EC 6.3.2.5
   (R)-4'-phosphopantothenic acid + CTP + L-cysteine => CMP + diphosphate + H+ + N-[(R)-4-phosphonopantothenoyl]-L-cysteine  (cytoplasm)
   Genes: CAB2 [A0A1G4MDW5_LACFM]

12. phosphopantothenoylcysteine decarboxylase, EC 4.1.1.36
   H+ + N-[(R)-4-phosphonopantothenoyl]-L-cysteine => CO2 + pantetheine 4'-phosphate  (cytoplasm)
   Genes: (CAB3 [A0A1G4MAM8_LACFM] and SIS2 [YKR072C] and VHS3 [A0A1G4MEN4_LACFM]) or (CAB3 [A0A1G4MAM8_LACFM] and SIS2 [YKR072C]) or (CAB3 [A0A1G4MAM8_LACFM] and VHS3 [A0A1G4MEN4_LACFM]) or CAB3 [A0A1G4MAM8_LACFM]

13. pantetheine-phosphate adenylyltransferase, EC 2.7.7.3
   ATP + H+ + pantetheine 4'-phosphate => 3'-dephospho-CoA + diphosphate  (cytoplasm)
   Genes: CAB4 [A0A1G4MEG6_LACFM]

14. 2-aceto-2-hydroxybutanoate synthase (arm)
   2-oxobutanoate + H+ + pyruvate => pmet_r_0016  (mitochondrion)
   Genes: (ILV6 [A0A1G4MF93_LACFM] and ILV2 [A0A1G4MA37_LACFM]) or ILV2 [A0A1G4MA37_LACFM]

15. 2-aceto-2-hydroxybutanoate synthase (No1)
   pmet_r_0016 [mitochondrion] + 1.7253e-05 prot_A0A1G4MA37 [cytoplasm] + 1.7253e-05 prot_A0A1G4MF93 [cytoplasm] => (S)-2-acetyl-2-hydroxybutanoate [mitochondrion] + CO2 [mitochondrion]
   Genes: ILV6 [A0A1G4MF93_LACFM] and ILV2 [A0A1G4MA37_LACFM]

16. ketol-acid reductoisomerase (2-aceto-2-hydroxybutanoate) (No1)
   (S)-2-acetyl-2-hydroxybutanoate [mitochondrion] + H+ [mitochondrion] + NADPH [mitochondrion] + 0.00028345 prot_A0A1G4M849 [cytoplasm] => (2R,3R)-2,3-dihydroxy-3-methylpentanoate [mitochondrion] + NADP(+) [mitochondrion]
   Genes: ILV5 [A0A1G4M849_LACFM]

17. dihydroxy-acid dehydratase (2,3-dihydroxy-3-methylpentanoate), EC 4.2.1.9
   (2R,3R)-2,3-dihydroxy-3-methylpentanoate => (S)-3-methyl-2-oxopentanoate + H2O  (mitochondrion)
   Genes: ILV3 [A0A1G4M755_LACFM]

18. isoleucine transaminase (reversible) (No1)
   (S)-3-methyl-2-oxopentanoate [mitochondrion] + L-glutamate [mitochondrion] + 2.584e-07 prot_A0A1G4M691 [cytoplasm] => 2-oxoglutarate [mitochondrion] + L-isoleucine [mitochondrion]
   Genes: BAT1 [A0A1G4M691_LACFM]

19. isoleucine transaminase (No1)
   2-oxoglutarate [mitochondrion] + L-isoleucine [mitochondrion] + 2.584e-07 prot_A0A1G4M691 [cytoplasm] => (S)-3-methyl-2-oxopentanoate [mitochondrion] + L-glutamate [mitochondrion]
   Genes: BAT1 [A0A1G4M691_LACFM]

20. leucine transaminase (reversible) (No1)
   4-methyl-2-oxopentanoate [mitochondrion] + L-glutamate [mitochondrion] + 2.584e-07 prot_A0A1G4M691 [cytoplasm] => 2-oxoglutarate [mitochondrion] + L-leucine [mitochondrion]
   Genes: BAT1 [A0A1G4M691_LACFM]

21. leucine transaminase (No1)
   2-oxoglutarate [mitochondrion] + L-leucine [mitochondrion] + 3.0933e-07 prot_A0A1G4M691 [cytoplasm] => 4-methyl-2-oxopentanoate [mitochondrion] + L-glutamate [mitochondrion]
   Genes: BAT1 [A0A1G4M691_LACFM]

22. valine transaminase, mitochondiral (reversible) (No1)
   3-methyl-2-oxobutanoate [mitochondrion] + L-glutamate [mitochondrion] + 2.584e-07 prot_A0A1G4M691 [cytoplasm] => 2-oxoglutarate [mitochondrion] + L-valine [mitochondrion]
   Genes: BAT1 [A0A1G4M691_LACFM]

23. valine transaminase, mitochondiral (No1)
   2-oxoglutarate [mitochondrion] + L-valine [mitochondrion] + 2.2474e-07 prot_A0A1G4M691 [cytoplasm] => 3-methyl-2-oxobutanoate [mitochondrion] + L-glutamate [mitochondrion]
   Genes: BAT1 [A0A1G4M691_LACFM]

24. 3-methyl-2-oxobutanoate hydroxymethyltransferase (No1)
   3-methyl-2-oxobutanoate [mitochondrion] + 5,10-methylenetetrahydrofolate [mitochondrion] + H2O [mitochondrion] + 0.00035476 prot_A0A1G4MIF4 [cytoplasm] => 2-dehydropantoate [mitochondrion] + THF [mitochondrion]
   Genes: ECM31 [A0A1G4MIF4_LACFM]

25. 2-aceto-2-hydroxybutanoate synthase (No2)
   pmet_r_0016 [mitochondrion] + 1.7253e-05 prot_A0A1G4MA37 [cytoplasm] => (S)-2-acetyl-2-hydroxybutanoate [mitochondrion] + CO2 [mitochondrion]
   Genes: ILV2 [A0A1G4MA37_LACFM]

26. 2-oxo-4-methyl-3-carboxypentanoate decarboxylation (No1)
   (2S)-2-isopropyl-3-oxosuccinate [mitochondrion] + H+ [mitochondrion] + 2.2474e-07 prot_A0A1G4M691 [cytoplasm] => 4-methyl-2-oxopentanoate [mitochondrion] + CO2 [mitochondrion]
   Genes: BAT1 [A0A1G4M691_LACFM]

27. acetolactate synthase (arm)
   H+ + 2 pyruvate => pmet_r_0097  (mitochondrion)
   Genes: (ILV6 [A0A1G4MF93_LACFM] and ILV2 [A0A1G4MA37_LACFM]) or ILV2 [A0A1G4MA37_LACFM]

28. acetolactate synthase (No1)
   3.4507e-05 prot_A0A1G4MA37 [cytoplasm] + 3.4507e-05 prot_A0A1G4MF93 [cytoplasm] + pmet_r_0097 [mitochondrion] => 2-acetyllactic acid [mitochondrion] + CO2 [mitochondrion]
   Genes: ILV6 [A0A1G4MF93_LACFM] and ILV2 [A0A1G4MA37_LACFM]

29. acetohydroxy acid isomeroreductase (No1)
   2-acetyllactic acid [mitochondrion] + H+ [mitochondrion] + NADPH [mitochondrion] + 0.00028345 prot_A0A1G4M849 [cytoplasm] => (R)-2,3-dihydroxy-3-methylbutanoate [mitochondrion] + NADP(+) [mitochondrion]
   Genes: ILV5 [A0A1G4M849_LACFM]

30. dihydroxy-acid dehydratase (2,3-dihydroxy-3-methylbutanoate), EC 4.2.1.9
   (R)-2,3-dihydroxy-3-methylbutanoate => 3-methyl-2-oxobutanoate + H2O  (mitochondrion)
   Genes: ILV3 [A0A1G4M755_LACFM]

31. acetolactate synthase (No2)
   3.4507e-05 prot_A0A1G4MA37 [cytoplasm] + pmet_r_0097 [mitochondrion] => 2-acetyllactic acid [mitochondrion] + CO2 [mitochondrion]
   Genes: ILV2 [A0A1G4MA37_LACFM]